L-asparagine biosynthesis in Fermentimonas caenicola

Class: Amino-acid biosynthesis. Proteins placed by automatic annotation (unreviewed entries).

Sub-pathway: L-asparagine from L-aspartate (ammonia route)
Step 1 of 1: aspartate--ammonia ligase (EC 6.3.1.1). Genes: asnA (ING2E5B_1032, A0A098BYN0)
  L-aspartate + NH4(+) + ATP = L-asparagine + AMP + diphosphate + H(+) [RHEA:11372]
